Nucleotide metabolism > purines > GMP biosynthesis > AMP deaminase activities > membrane-associated AMP deaminase (FAC1)
Schrenkiella parvula, MapMan bin assignment (PLAZA 5.0)

Identifier: 6.1.2.1.1
Parent bin: Nucleotide metabolism > purines > GMP biosynthesis > AMP deaminase activities

Genes assigned to this bin (1):
- Sp4g20560
